Protoporphyrin-IX biosynthesis in Paenactinomyces guangxiensis

Class: Porphyrin-containing compound metabolism. Proteins placed by automatic annotation (unreviewed entries).

Sub-pathway: 5-aminolevulinate from L-glutamyl-tRNA(Glu)
Step 1 of 2: glutamyl-tRNA reductase (EC 1.2.1.70). Genes: hemA (H1191_18680, A0A7W2AAW8)
  (S)-4-amino-5-oxopentanoate + tRNA(Glu) + NADP(+) = L-glutamyl-tRNA(Glu) + NADPH + H(+) [RHEA:12344]
Step 2 of 2: glutamate-1-semialdehyde 2,1-aminomutase (EC 5.4.3.8). Genes: hemL (H1191_14075, A0A7W1WT99), hemL (H1191_18715, A0A7W1WUI0)
  (S)-4-amino-5-oxopentanoate = 5-aminolevulinate [RHEA:14265]

Sub-pathway: coproporphyrinogen-III from 5-aminolevulinate
Step 1 of 4: porphobilinogen synthase (EC 4.2.1.24). Genes: hemB (H1191_18705, A0A7W1WUH7)
  2 5-aminolevulinate = porphobilinogen + 2 H2O + H(+) [RHEA:24064]
